Organism: Gordonibacter pamelaeae 7-10-1-b. Proteins placed by automatic annotation (unreviewed entries).

Sub-pathway: glycine from L-serine
Step 1 of 1: glycine hydroxymethyltransferase (EC 2.1.2.1). Genes: glyA (GPA_32680, D6EBH2)
  (6R)-5,10-methylene-5,6,7,8-tetrahydrofolate + glycine + H2O = (6S)-5,6,7,8-tetrahydrofolate + L-serine [RHEA:15481]

Pathway: glycine biosynthesis (amino-acid biosynthesis) in Gordonibacter pamelaeae 7-10-1-b.
